EMBL GEMs Quasibacillus thermotolerans SGZ 8: Transport, extracellular
Organism: Quasibacillus thermotolerans SGZ 8
41 reactions and 46 genes.
The model file names no subsystems; reactions are grouped by the subsystem or pathway that their identifiers have in BiGG, VMH, KEGG or MetaCyc, so a group may be only a fragment of its pathway.

reaction | equation | compartment | EC | gene rule | PMID
ACACt2: Acetoacetate transport via proton symport | Acetoacetate [extracellular space] + H+ [extracellular space] ⇌ Acetoacetate [cytosol] + H+ [cytosol] | several | - | WP_039238136.1 | -
ACALDt: Acetaldehyde reversible transport | Acetaldehyde [extracellular space] ⇌ Acetaldehyde [cytosol] | several | - | none (spontaneous) | -
AKGt2r: 2 oxoglutarate reversible transport via symport | 2-Oxoglutarate [extracellular space] + H+ [extracellular space] ⇌ 2-Oxoglutarate [cytosol] + H+ [cytosol] | several | - | WP_039235743.1 | -
ALAt2r: L alanine reversible transport via proton symport | L-Alanine [extracellular space] + H+ [extracellular space] ⇌ L-Alanine [cytosol] + H+ [cytosol] | several | - | WP_039232382.1 or WP_039234864.1 or WP_039234878.1 | -
ALAt4: Alanine-Sodium symporter | L-Alanine [extracellular space] + Sodium [extracellular space] → L-Alanine [cytosol] + Sodium [cytosol] | several | - | WP_039234864.1 | -
ARGt2r: L arganine reversible transport via proton symport | L-Arginine [extracellular space] + H+ [extracellular space] → L-Arginine [cytosol] + H+ [cytosol] | several | - | WP_039236106.1 | -
ARGt5r: ARGtiDF | L-Arginine [extracellular space] ⇌ L-Arginine [cytosol] | several | - | WP_039236106.1 | -
BUTt2r: Butyrate transport via proton symport, reversible | Butyrate (n-C4:0) [extracellular space] + H+ [extracellular space] ⇌ Butyrate (n-C4:0) [cytosol] + H+ [cytosol] | several | - | WP_039238136.1 | -
BZt: Benzoate transport (diffusion) | Benzoate [extracellular space] ⇌ Benzoate [cytosol] | several | - | none (spontaneous) | -
CADVt: Lysine/Cadaverine antiporter | 1,5-Diaminopentane [cytosol] + H+ [extracellular space] + L-Lysine [extracellular space] → H+ [cytosol] + L-Lysine [cytosol] + 1,5-Diaminopentane [extracellular space] | several | - | - | -
LYSt5r: LYStiDF | L-Lysine [extracellular space] ⇌ L-Lysine [cytosol] | several | - | WP_039236106.1 | -
CHLt2: Choline transport via proton symport | Choline [extracellular space] + H+ [extracellular space] ⇌ Choline [cytosol] + H+ [cytosol] | several | - | WP_039231531.1 | -
CITt7: Citrate transport via succinate antiport | Succinate [cytosol] + Citrate [extracellular space] → Citrate [cytosol] + Succinate [extracellular space] | several | - | WP_052717141.1 | -
CO2t: CO2 transporter via diffusion | CO2 [extracellular space] ⇌ CO2 [cytosol] | several | - | none (spontaneous) | -
DCYTt2: Deoxycytidine transport in via proton symport | Deoxycytidine [extracellular space] + H+ [extracellular space] → Deoxycytidine [cytosol] + H+ [cytosol] | several | - | WP_039231731.1 | -
D_LACt2: D lactate transport via proton symport | H+ [extracellular space] + D-Lactate [extracellular space] ⇌ H+ [cytosol] + D-Lactate [cytosol] | several | - | WP_039230976.1 | -
DRIBabc: Deoxyribose transport via ABC system | ATP [cytosol] + H2O [cytosol] + Deoxyribose [extracellular space] → ADP [cytosol] + H+ [cytosol] + Phosphate [cytosol] + Deoxyribose [cytosol] | several | - | WP_039237242.1 and WP_039237245.1 and WP_039237247.1 and WP_039237249.1 | -
ETHAt: Ethanolamine transport via diffusion  extracellular | Ethanolamine [extracellular space] ⇌ Ethanolamine [cytosol] | several | - | - | -
GLYCt: Glycerol transport via channel | Glycerol [cytosol] ⇌ Glycerol [extracellular space] | several | - | WP_039232789.1 | -
GLYt2r: Glycine reversible transport via proton symport | Glycine [extracellular space] + H+ [extracellular space] ⇌ Glycine [cytosol] + H+ [cytosol] | several | - | WP_039234864.1 or WP_039234878.1 | -
GUAt2r: Guanine reversible transport via proton symport | Guanine [extracellular space] + H+ [extracellular space] → Guanine [cytosol] + H+ [cytosol] | several | - | WP_039233549.1 or WP_039233563.1 | -
H2Ot: H2O transport via diffusion | H2O [extracellular space] ⇌ H2O [cytosol] | several | - | none (spontaneous) | -
H2St | Hydrogen sulfide [extracellular space] ⇌ Hydrogen sulfide [cytosol] | several | - | none (spontaneous) | -
HXANt2r: Hypoxanthine reversible transport via proton symport | H+ [extracellular space] + Hypoxanthine [extracellular space] → H+ [cytosol] + Hypoxanthine [cytosol] | several | - | WP_039233549.1 or WP_039233563.1 | -
IDONt2r: L-idonate transport via proton symport, reversible | H+ [extracellular space] + L-Idonate [extracellular space] ⇌ H+ [cytosol] + L-Idonate [cytosol] | several | 3.6.3 | WP_039236646.1 | -
Kt2r: Potassium reversible transport  via proton symport | H+ [extracellular space] + Potassium [extracellular space] → H+ [cytosol] + Potassium [cytosol] | several | - | WP_039231810.1 or (WP_039231810.1 and WP_039238342.1) | -
NAt3_1: Sodium proton antiporter  HNA is 11 | Sodium [cytosol] + H+ [extracellular space] → H+ [cytosol] + Sodium [extracellular space] | several | - | WP_039232828.1 or WP_039232832.1 or WP_039233415.1 or WP_039235075.1 or WP_039235124.1 or WP_039235127.1 or WP_039235130.1 or WP_039235133.1 or WP_039235135.1 or WP_039235137.1 or WP_039235139.1 or WP_039235294.1 or WP_039235718.1 | -
NAt3_15: Sodium proton antiporter (H:NA is 1.5) | 2 Sodium [cytosol] + 3 H+ [extracellular space] → 3 H+ [cytosol] + 2 Sodium [extracellular space] | several | - | WP_039235146.1 | -
NH4t: Ammonia reversible transport | Ammonium [extracellular space] ⇌ Ammonium [cytosol] | several | - | WP_039237688.1 (can also be spontaneous) | -
NOt: NO transport (diffusion) | Nitric oxide [extracellular space] ⇌ Nitric oxide [cytosol] | several | - | - | -
O2t: O2 transport  diffusion | O2 [extracellular space] ⇌ O2 [cytosol] | several | - | none (spontaneous) | -
ORNt: Ornithine transport via diffusion | Ornithine [extracellular space] ⇌ Ornithine [cytosol] | several | - | WP_039236106.1 | -
PIt2r: Phosphate reversible transport via symport | H+ [extracellular space] + Phosphate [extracellular space] ⇌ H+ [cytosol] + Phosphate [cytosol] | several | - | WP_039230802.1 or WP_039233630.1 | -
PNTOt2: Pantothenate reversible transport via proton symport | H+ [extracellular space] + (R)-Pantothenate [extracellular space] ⇌ H+ [cytosol] + (R)-Pantothenate [cytosol] | several | - | WP_039232445.1 | -
PNTOt4: Pantothenate sodium symporter | Sodium [extracellular space] + (R)-Pantothenate [extracellular space] ⇌ Sodium [cytosol] + (R)-Pantothenate [cytosol] | several | - | WP_039238373.1 | -
PROt2r: L proline reversible transport via proton symport | H+ [extracellular space] + L-Proline [extracellular space] ⇌ H+ [cytosol] + L-Proline [cytosol] | several | - | WP_039230263.1 or WP_039232864.1 or WP_039235001.1 or WP_046128672.1 | -
PROt4: Na+/Proline-L symporter | Sodium [extracellular space] + L-Proline [extracellular space] → Sodium [cytosol] + L-Proline [cytosol] | several | - | WP_039230263.1 or WP_039232299.1 or WP_039237380.1 | -
SPMDt3: Spermidine transport out via proton antiport | Spermidine [cytosol] + H+ [extracellular space] → H+ [cytosol] + Spermidine [extracellular space] | several | - | WP_039235017.1 | -
THMt2: Thiamine transport in via proton symport | H+ [extracellular space] + Thiamin [extracellular space] → H+ [cytosol] + Thiamin [cytosol] | several | - | - | -
UREAt: Urea transport via facilitate diffusion | Urea [extracellular space] ⇌ Urea [cytosol] | several | - | - | -
URIt2: Uridine transport in via proton symport | H+ [extracellular space] + Uridine [extracellular space] → H+ [cytosol] + Uridine [cytosol] | several | - | WP_039231731.1 | -